Pathway: Mismatch repair - Allobosea sp. Tri-49
KEGG pathway boi03430
Organism: Allobosea sp. Tri-49 (Prokaryotes > Bacteria > Alphaproteobacteria > Allobosea)
The steps and any description are KEGG's general ones. This genome's genes are matched to them by orthology.
Class: Genetic Information Processing > Replication and repair

[Genes]
BLM15_20600: DNA mismatch repair protein MutS [K03555]
BLM15_15080: DNA mismatch repair protein MutL [K03572]
BLM15_01505: ATP-dependent DNA helicase [K03657; EC 5.6.2.4]
BLM15_30765: ATP-dependent DNA helicase [K03657; EC 5.6.2.4]
BLM15_15005: exodeoxyribonuclease VII large subunit [K03601; EC 3.1.11.6]
BLM15_13320: exodeoxyribonuclease VII small subunit [K03602; EC 3.1.11.6]
BLM15_30010: DNA polymerase III subunit epsilon [K10857; EC 3.1.11.-]
BLM15_06370: single-stranded-DNA-specific exonuclease RecJ [K07462; EC 3.1.-.-]
BLM15_09580: single-stranded DNA-binding protein [K03111]
BLM15_05605: DNA polymerase III subunit alpha [K02337; EC 2.7.7.7]
BLM15_09050: DNA polymerase III subunit beta [K02338; EC 2.7.7.7]
BLM15_20845: DNA polymerase III subunit beta [K02338; EC 2.7.7.7]
BLM15_18910: DNA polymerase III subunit gamma/tau [K02343; EC 2.7.7.7]
BLM15_21415: DNA polymerase III subunit delta [K02340; EC 2.7.7.7]
BLM15_05995: hypothetical protein [K02341; EC 2.7.7.7]
BLM15_21345: DNA polymerase III subunit epsilon [K02342; EC 2.7.7.7]
BLM15_06995: DNA polymerase III subunit chi [K02339; EC 2.7.7.7]
BLM15_01430: DNA ligase (NAD(+)) LigA [K01972; EC 6.5.1.2]
